Organism: Massilia oculi. Proteins placed by automatic annotation (unreviewed entries).

Sub-pathway: UMP from uracil
Step 1 of 1: uracil phosphoribosyltransferase (EC 2.4.2.9). Genes: upp (DIR46_01415, A0A2S2DD16)
  UMP + diphosphate = 5-phospho-alpha-D-ribose 1-diphosphate + uracil [RHEA:13017]

Sub-pathway: UMP from uridine
Step 1 of 1: uridine/cytidine kinase (EC 2.7.1.48). Genes: udk (DIR46_00720, A0A2S2DCP0)
  uridine + ATP = UMP + ADP + H(+) [RHEA:16825]
  cytidine + ATP = CMP + ADP + H(+) [RHEA:24674]

Pathway: UMP biosynthesis via salvage pathway (pyrimidine metabolism) in Massilia oculi.
